Phytohormone action > cytokinin
Beta vulgaris subsp. vulgaris, MapMan bin assignment (MapMan store resource 534)

Identifier: 11.4
Parent bin: Phytohormone action
Child terms with annotated genes: Phytohormone action > cytokinin > biosynthesis (11); Phytohormone action > cytokinin > perception and signal transduction (25); Phytohormone action > cytokinin > conjugation and degradation (19); Phytohormone action > cytokinin > transport (1)

Phytohormone action > cytokinin > biosynthesis (11):
bv_008410_outo, bv7_162990_zorj, bv7_158260_xfnc, bv9_212920_nxnj, bv2_034430_puci, bv6_141390_ctns, bv2_029290_wqtu, bv3_069300_uaqe, bv2_030330_wthm, bv7_161800_ikho, bv2_026880_tzyr

Phytohormone action > cytokinin > perception and signal transduction (25):
bv7_165030_ywhu, bv2_025210_soor, bv5_114260_fhqq, bv9_224770_afwz, bv5_121710_gyfi, bv2_038930_fzrd, bv2_031200_qerp, bv2_041550_xdhx, bv_016360_nrhj, bv2_041580_msrd, bv1_007420_jger, bv6_147690_mghj, bv9_225090_hokq, bv9_219550_gsjp, bv6_155090_qooe, bv2_032730_pzje, bv2_041570_racm, bv4_083230_mdeg, bv3_048080_hfrw, bv3_062600_fpmx, bv8_197450_gmtw, bv8_192480_roap, bv6_150600_fzwz, bv8_192470_chsm, bv7_165880_nito

Phytohormone action > cytokinin > conjugation and degradation (19):
bv1_006690_gcmj, bv2_031540_rpnk, bv2_033900_crig, bv2_040950_jyxw, bv3_052160_gjen, bv3_061740_rqet, bv3_061750_mtgu, bv3_061760_mzsz, bv3_061790_myrw, bv3_061800_omip, bv3_061810_mtco, bv3_061820_qofy, bv3_061830_dewy, bv3_061840_zrqf, bv3_061850_gcfz, bv3_061860_uwfi, bv3_062100_fzsq, bv8_199000_azke, bv_014800_dwiq

Phytohormone action > cytokinin > transport (1):
- bv5_102500_ozdh
